GDP-L-fucose biosynthesis via de novo pathway in Moschus moschiferus

Class: Nucleotide-sugar biosynthesis. Proteins placed by automatic annotation (unreviewed entries).

Sub-pathway: GDP-L-fucose from GDP-alpha-D-mannose
Step 1 of 2: GDP-mannose 4,6-dehydratase (EC 4.2.1.47). Genes: GMDS (A0A8C6CKT3)
  GDP-alpha-D-mannose = GDP-4-dehydro-alpha-D-rhamnose + H2O [RHEA:23820]

Not placed at a step:
Other members. Genes: GFUS (A0A8C6E8L7)
